UMP biosynthesis I

Organism: Marchantia polymorpha
Source: MpolymorphaCyc enzyme list, placed on PMN pathways by enzyme name (computationally predicted pathway/genome database)

Identifier: PWY-5686
Synonyms: uridine-5'-phosphate biosynthesis I; de novo biosynthesis of uridine-5'-phosphate I; de novo biosynthesis of uridine-5'-monophosphate I
Pathway class: UMP Biosynthesis
Part of: superpathway of pyrimidine deoxyribonucleotides de novo biosynthesis; superpathway of pyrimidine ribonucleotides de novo biosynthesis
Linked pathways: UMP -> UTP and CTP de novo biosynthesis; L-aspartate -> L-aspartate biosynthesis; L-glutamine -> L-glutamine biosynthesis I
Evidence in the reference record: experimental

Summary (from the reference record of this pathway):
General background: Besides purines (see superpathway of purine nucleotides de novo biosynthesis I) pyrimidines represent the other class of nucleotides found in all living organisms. Pyrimidines belong to the most important cellular components involved in growth, development and reproduction of plants as well as a large number of essential metabolic progressions such as interconversions from sugar to polysaccharides to glycoproteins and phospholipids [PMID 12369616] [PMID 14977572] [PMID 16024685] [PMID 16669783]. The de novo biosynthesis of pyrimidine nucleotide (this pathway) appears to be one of the most ancient biochemical pathways as it is evolutionary conserved in all species. Although the enzymatic steps in this pathway are conserved throughout all living beings some differences in the enzymes are perceptible between plants and other organisms. While in plants the first three steps are catalyzed by three different proteins such as in bacteria mammals proceed via one multifunctional protein, i.e. CAD (Carbamoylphosphate/synthase-Aspartate/transcarbamoylase-Dihydroorotase) [PMID 8619816]. But then, the last two steps of the pathway are carried out by a bi-functional enzyme in plants and mammals (UMP synthetase) [PMID 2876681] [PMID 9490773] whereas bacteria express two separate proteins for that purpose. Insofar, the plant pathway in terms of enzymes resembles a chimera between prokaryotes and other eukaryotic organisms. All the enzymatic steps but one takes place in the chloroplast [PMID 16664505]. The one exception is the reaction catalyzed by dihydroorotate dehydrogenase, forming orotate (OA) from dihydroorotate (DHO) that has been found to occur in the mitochondria. Therefore the de novo pyrimidine biosynthesis pathway is distributed between two different subcellular locations implying the involvement of transporters. These transporters have to organize the transport of DHO into and OR out of the mitochondria to provide the UMP synthase with the substrate for the final reaction that forms UMP. So far, none of those transporters have been identified yet but recent research concerning a large family of nucleoside transporters in Arabidopsis thaliana indicate that some of them may be functional complementary to transporters involved in yeast pyrimidine metabolism such as the yeast uracil permease [PMID 12810710]. About the pathway: The de novo pyrimidine nucleotide biosynthetic pathway comprises of six enzymatic steps converting carbamoyl phosphate (CP), aspartate and 5-phosphoribosyl-1-pyrophosphate (PRPP) to the first pyrimidin, i.e. uridine-5'-monophosphate (UMP). The first enzyme, carbamoylphosphate synthase (CPSase) forms carbamoyl-phosphate which is not only an intermediate of pyrimidine synthesis but also a precursor for arginine biosynthesis I (via L-ornithine). The CPAse in plants consists of two subunits which are encoded by different genes. The small subunit (CarA - At3g27740) of CPAse exhibits glutamine amidotransferase activity (EC 6.3.5.5) whereas the large subunit (CarB - At1g29900) catalyzes the CPAse reaction (see ammonium + CO2 + 2 ATP + H2O → carbamoyl-phosphate + 2 ADP + phosphate + 3 H+) and is discussed as having regulatory properties. However, the enzyme has not yet been isolated and functionally characterized in Arabidosis. The next step catalyzed by aspartate transcarbamoylase (ATCase) condensates CP with aspartate and forms carbamoylaspartate (CA) [PMID 8041358] which is cyclizised in the following reaction top form the pyrimidine ring in dihydroorotate. The cDNA of Arabidopsis thaliana encoding for the corresponding enzyme, i.e. dihydroorotase has been isolated but remains to be characterized. The dihydroorotic dehydrogenase, the enzyme oxidizing dihydroorotate to yield orotate has been identified in Arabidopsis by functional complementation of auxotrophic yeast mutants [PMID 1303803] and its purified form shown to be structurally and biochemically different from the corresponding animal enzyme [PMID 12372626]. The final two steps, the condensation of orotate with PRPP forming orotidine 5'-monophosphate (OMP) followed by the decarboylation or OMP to finally form UMP is carried out by the bi-functional UMP synthase. The gene encoding this enzyme merges orotate phosphoribosyltransferase activity (5'-domain) and orotidylate decarboxylase acitivity (3'-domain) which has been shown by functional complementation in yeast mutants deficient in either one of those activities [PMID 8041358]. This step is considered as the rate-limiting step of the overall de novo biosynthesis of pyrimidine nucleotides [PMID 9490773].

Reactions in order:
1. 2 ATP + L-glutamine + hydrogen carbonate + H2O => L-glutamate + carbamoyl phosphate + 2 ADP + phosphate + 2 H+ (EC 6.3.5.5; CARBPSYN-RXN)
   enzyme: carbamoyl phosphate synthetase, encoded by Mapoly0126s0034, Mapoly0008s0155
2. L-aspartate + carbamoyl phosphate => H+ + N-carbamoyl-L-aspartate + phosphate (EC 2.1.3.2; ASPCARBTRANS-RXN)
   enzyme: aspartate carbamoyltransferase, encoded by Mapoly0135s0050
3. H+ + N-carbamoyl-L-aspartate => (S)-dihydroorotate + H2O (EC 3.5.2.3; DIHYDROOROT-RXN)
   enzyme: dihydroorotase, encoded by Mapoly0001s0029
4. an electron-transfer quinone + (S)-dihydroorotate [in] => an electron-transfer quinol + orotate [in] (EC 1.3.5.2; DIHYDROOROTATE-DEHYDROGENASE-RXN; location: inner membrane (sensu Gram-negative Bacteria))
   enzyme: dihydroorotate dehydrogenase, encoded by Mapoly0020s0155
5. 5-phospho-α-D-ribose 1-diphosphate + orotate => orotidine 5'-phosphate + diphosphate (EC 2.4.2.10; OROPRIBTRANS-RXN)
   enzyme: orotate phosphoribosyltransferase, encoded by Mapoly0052s0107
6. orotidine 5'-phosphate + H+ => UMP + CO2 (EC 4.1.1.23; OROTPDECARB-RXN)
   enzyme: orotidine-5'-phosphate decarboxylase, encoded by Mapoly0052s0107

Genes (6): Mapoly0126s0034, Mapoly0008s0155, Mapoly0135s0050, Mapoly0001s0029, Mapoly0020s0155, Mapoly0052s0107
